Organism: Sphingomonas alpina. Proteins placed by automatic annotation (unreviewed entries).

Sub-pathway: isopentenyl diphosphate from 1-deoxy-D-xylulose 5-phosphate
Step 1 of 6: 1-deoxy-D-xylulose-5-phosphate reductoisomerase (EC 1.1.1.267). Genes: dxr (H3Z74_09220, A0A7H0LNP7)
  2-C-methyl-D-erythritol 4-phosphate + NADP(+) = 1-deoxy-D-xylulose 5-phosphate + NADPH + H(+) [RHEA:13717]
Step 3 of 6: 4-(cytidine 5'-diphospho)-2-C-methyl-D-erythritol kinase (EC 2.7.1.148). Genes: ispE (H3Z74_08740, A0A7H0LNG5)
  4-CDP-2-C-methyl-D-erythritol + ATP = 4-CDP-2-C-methyl-D-erythritol 2-phosphate + ADP + H(+) [RHEA:18437]
Step 4 of 6: 2-C-methyl-D-erythritol 2,4-cyclodiphosphate synthase (EC 4.6.1.12); 2-C-methyl-D-erythritol 4-phosphate cytidylyltransferase (EC 2.7.7.60). Genes: ispDF (H3Z74_09050, A0A7H0LNM1)
  4-CDP-2-C-methyl-D-erythritol 2-phosphate = 2-C-methyl-D-erythritol 2,4-cyclic diphosphate + CMP [RHEA:23864]
  2-C-methyl-D-erythritol 4-phosphate + CTP + H(+) = 4-CDP-2-C-methyl-D-erythritol + diphosphate [RHEA:13429]
Step 5 of 6: (E)-4-hydroxy-3-methylbut-2-enyl-diphosphate synthase (flavodoxin) (EC 1.17.7.3). Genes: ispG (H3Z74_18870, A0A7H0LGG2)
  (2E)-4-hydroxy-3-methylbut-2-enyl diphosphate + oxidized [flavodoxin] + H2O + 2 H(+) = 2-C-methyl-D-erythritol 2,4-cyclic diphosphate + reduced [flavodoxin] [RHEA:43604]
Step 6 of 6: 4-hydroxy-3-methylbut-2-enyl diphosphate reductase (EC 1.17.7.4). Genes: ispH (H3Z74_14485, A0A7H0LE86)
  isopentenyl diphosphate + 2 oxidized [2Fe-2S]-[ferredoxin] + H2O = (2E)-4-hydroxy-3-methylbut-2-enyl diphosphate + 2 reduced [2Fe-2S]-[ferredoxin] + 2 H(+) [RHEA:24488]
  dimethylallyl diphosphate + 2 oxidized [2Fe-2S]-[ferredoxin] + H2O = (2E)-4-hydroxy-3-methylbut-2-enyl diphosphate + 2 reduced [2Fe-2S]-[ferredoxin] + 2 H(+) [RHEA:24825]

Pathway: isopentenyl diphosphate biosynthesis via DXP pathway (isoprenoid biosynthesis) in Sphingomonas alpina.
